One subsystem of AGORA2 Paraclostridium bifermentans MHMC 14, a genome-scale metabolic model of Paraclostridium bifermentans MHMC 14, version 2.01: 9 reactions and 10 genes.
Reactions are grouped by the subsystem they have in other AGORA2 strains.

reaction | equation | compartment | EC | gene rule | PMID
NAD Kinase | ATP + NAD+ → ADP + H+ + NADP+ | cytoplasm | 2.7.1.23 | Paraclostridium_bifermentans_MHMC_14__.RAST.CDS.2493 | -
NAD kinase (dTTP) | dTTP + NAD+ → dTDP + H+ + NADP+ | cytoplasm | 2.7.1.23 | Paraclostridium_bifermentans_MHMC_14__.RAST.CDS.2493 | -
Purine-Nucleoside Phosphorylase | phosphate + N-Ribosylnicotinamide ⇌ H+ + Nicotinamide + alpha-D-Ribose 1-phosphate | cytoplasm | 2.4.2.-, 2.4.2.1 | Paraclostridium_bifermentans_MHMC_14__.RAST.CDS.738 or Paraclostridium_bifermentans_MHMC_14__.RAST.CDS.3021 or Paraclostridium_bifermentans_MHMC_14__.RAST.CDS.2226 | -
nicotinamidase | H2O + Nicotinamide → Nicotinate + Ammonium | cytoplasm | 3.5.1.19 | Paraclostridium_bifermentans_MHMC_14__.RAST.CDS.1016 or Paraclostridium_bifermentans_MHMC_14__.RAST.CDS.132 | -
NAPRTase | H+ + Nicotinate + 5-Phospho-alpha-D-ribose 1-diphosphate → Nicotinate D-ribonucleotide + Diphosphate | cytoplasm | 2.4.2.11 | Paraclostridium_bifermentans_MHMC_14__.RAST.CDS.281 | -
Nicotinate-Nucleotide Adenylyltransferase | ATP + H+ + Nicotinate D-ribonucleotide → Deamino-NAD+ + Diphosphate | cytoplasm | 2.7.7.1, 2.7.7.18 | Paraclostridium_bifermentans_MHMC_14__.RAST.CDS.2568 | -
NAD synthase (nh3) | ATP + Deamino-NAD+ + Ammonium → AMP + H+ + NAD+ + Diphosphate | cytoplasm | 6.3.1.5, 6.3.5.1 | Paraclostridium_bifermentans_MHMC_14__.RAST.CDS.83 | -
Nicotinate-nucleotide dimethylbenzimidazole phosphoribosyltransferase | 5,6-Dimethylbenzimidazole + Nicotinate D-ribonucleotide → N1-(5-Phospho-alpha-D-ribosyl)-5,6-dimethylbenzimidazole + H+ + Nicotinate | cytoplasm | 2.4.2.21 | Paraclostridium_bifermentans_MHMC_14__.RAST.CDS.1427 | -
nucleotide phosphatase | H+ + Nicotinate + alpha-D-Ribose 1-phosphate ⇌ Nicotinate D-ribonucleoside + phosphate | cytoplasm | 2.4.2.1 | Paraclostridium_bifermentans_MHMC_14__.RAST.CDS.2226 or Paraclostridium_bifermentans_MHMC_14__.RAST.CDS.738 or Paraclostridium_bifermentans_MHMC_14__.RAST.CDS.3021 | -

Subsystem: NAD metabolism